L-valine biosynthesis in Hymenobacter persicinus

Class: Amino-acid biosynthesis. Proteins placed by automatic annotation (unreviewed entries).

Sub-pathway: L-valine from pyruvate
Step 4 of 4: branched-chain-amino-acid transaminase (EC 2.6.1.42). Genes: EWM57_09625 (A0A4Q5LBP8)
  L-isoleucine + 2-oxoglutarate = (S)-3-methyl-2-oxopentanoate + L-glutamate [RHEA:24801]
  L-valine + 2-oxoglutarate = 3-methyl-2-oxobutanoate + L-glutamate [RHEA:24813]
  L-leucine + 2-oxoglutarate = 4-methyl-2-oxopentanoate + L-glutamate [RHEA:18321]
